UDP-alpha-D-glucuronate biosynthesis in Ewingella americana ATCC 33852

Class: Nucleotide-sugar biosynthesis. Proteins placed by automatic annotation (unreviewed entries).

Sub-pathway: UDP-alpha-D-glucuronate from UDP-alpha-D-glucose
Step 1 of 1: UDP-glucose 6-dehydrogenase (EC 1.1.1.22). Genes: GEAM_1986 (A0A085GAC2)
  UDP-alpha-D-glucose + 2 NAD(+) + H2O = UDP-alpha-D-glucuronate + 2 NADH + 3 H(+) [RHEA:23596]
